Protein export - Candidatus Erwinia haradaeae
KEGG pathway ehd03060
Organism: Candidatus Erwinia haradaeae (Prokaryotes > Bacteria > Enterobacteria > Erwinia)
The steps and any description are KEGG's general ones. This genome's genes are matched to them by orthology.
Class: Genetic Information Processing > Folding, sorting and degradation

[Genes]
  secY (ERCIPSTX3056_273): Protein translocase subunit SecY [K03076]
  secE (ERCIPSTX3056_418): Protein translocase subunit SecE [K03073]
  secG (ERCIPSTX3056_521): Protein-export membrane protein SecG [K03075]
  secD (ERCIPSTX3056_409): Protein translocase subunit SecD [K03072]
  secF (ERCIPSTX3056_408): Protein translocase subunit SecF [K03074]
  yidC (ERCIPSTX3056_084): Membrane protein insertase YidC [K03217]
  secA (ERCIPSTX3056_392): Protein translocase subunit SecA [K03070; EC 7.4.2.8]
  secB (ERCIPSTX3056_047): Protein-export protein SecB [K03071]
  ffh (ERCIPSTX3056_659): Signal recognition particle protein [K03106; EC 3.6.5.4]
  ffs (ERCIPSTX3056_457): 4.5S sRNA component of Signal Recognition Particle (SRP) [K01983]
  ftsY (ERCIPSTX3056_104): Signal recognition particle receptor FtsY, partial [K03110]
  lepB (ERCIPSTX3056_070): Signal peptidase I [K03100; EC 3.4.21.89]
  lspA (ERCIPSTX3056_467): Lipoprotein signal peptidase [K03101; EC 3.4.23.36]
